Xylan Metabolism in Polaribacter vadi LPB0003
Subsystem of EMBL GEMs Polaribacter vadi LPB0003, a genome-scale metabolic model of Polaribacter vadi LPB0003. It holds 6 reactions and 4 genes.
The model file names no subsystems; reactions are grouped by the subsystem or pathway that their identifiers have in BiGG, VMH, KEGG or MetaCyc, so a group may be only a fragment of its pathway.

reaction | equation | compartment | EC | gene rule | PMID
Alpha-glucuronidase, de-branching xylan | H2O + Xylan (4 backbone units, 1 glcur side chain) <-> D-Glucuronate + Xylotetraose | cytosol | - | WP_083187193.1 | -
Exo-xylosidase | 3 H2O + Xylotetraose <-> 4 D-Xylose | cytosol | - | WP_065318444.1 | -
Exo-xylosidase | 2 H2O + Xylotriose <-> 3 D-Xylose | cytosol | - | WP_065318444.1 | -
Exo-xylosidase | H2O + Xylobiose <-> 2 D-Xylose | cytosol | - | WP_065318444.1 | -
Xylanase (endo-acting) (extracellular) | H2O + Xylan (12 backbone units, 3 glcur side chain) -> Xylan (4 backbone units, 1 glcur side chain) + Xylan (8 backbone units, 2 glcur side chain) | extracellular space | - | WP_065319430.1 or WP_065319438.1 | -
Xylanase (endo-acting) (extracellular) | H2O + Xylan (8 backbone units, 2 glcur side chain) -> 2 Xylan (4 backbone units, 1 glcur side chain) | extracellular space | - | WP_065319430.1 or WP_065319438.1 | -